Organism: Lacipirellula parvula. Proteins placed by automatic annotation (unreviewed entries).

Sub-pathway: carbamoyl phosphate from L-arginine
Step 1 of 2: arginine deiminase (EC 3.5.3.6). Genes: arcA (PLANPX_4706, A0A5K7XE19)
  L-arginine + H2O = L-citrulline + NH4(+) [RHEA:19597]

Pathway: L-arginine degradation via ADI pathway (amino-acid degradation) in Lacipirellula parvula.
